Staphylococcus warneri 22.1

Carbohydrate-active enzymes of this genome, by CAZy family (locus or protein name [GenBank protein]).
Taxonomy ID: 1292
Lineage: cellular organisms; Bacteria; Bacillati; Bacillota; Bacilli; Caryophanales; Staphylococcaceae; Staphylococcus
Glycoside Hydrolases (GH) in 19 proteins; GlycosylTransferases (GT) in 19 proteins; Carbohydrate Esterases (CE) in 1 proteins; Carbohydrate-Binding Modules (CBM) in 5 proteins

GH1
  D3P10_01490 [AXZ22453.1]
  D3P10_03610 (LacG) [AXZ22860.1]
GH2
  D3P10_12200 [AXZ24443.1]
GH3
  D3P10_12245 [AXZ24452.1]
GH13
  D3P10_06510 [AXZ23373.1]
  D3P10_11710 (TreC) [AXZ24349.1]
GH25
  D3P10_12120 [AXZ24428.1]
GH32
  D3P10_04375 [AXZ22994.1]
GH73
  D3P10_01235 [AXZ22404.1]
  D3P10_09225 [AXZ23898.1]
  D3P10_03100 [AXZ22759.1]
  D3P10_05250 [AXZ23126.1]
  D3P10_08135 [AXZ23687.1]
GH170
  D3P10_03055 [AXZ22753.1]
GHnc
  D3P10_04105 [AXZ22947.1]
  D3P10_02435 [AXZ22633.1]
  D3P10_01710 [AXZ22492.1]
  D3P10_01715 [AXZ22493.1]
GT2
  D3P10_02735 [AXZ22691.1]
  D3P10_10775 [AXZ24191.1]
  D3P10_10440 [AXZ24127.1]
  D3P10_11120 [AXZ24257.1]
GT4
  D3P10_00745 (GtfA) [AXZ22309.1]
  D3P10_06710 (BshA) [AXZ23410.1]
  D3P10_02755 [AXZ22695.1]
  D3P10_11940 [AXZ24393.1]
  D3P10_02130 [AXZ22574.1]
  D3P10_11765 [AXZ24359.1]
GT8
  D3P10_00740 (GtfB) [AXZ22308.1]
GT26
  D3P10_10795 [AXZ24195.1]
GT28
  D3P10_09355 [AXZ23922.1]
  D3P10_06880 [AXZ23442.1]
GT51
  D3P10_06750 [AXZ23418.1]
  D3P10_05450 [AXZ23164.1]
  D3P10_04745 [AXZ23065.1]
GT119
  D3P10_08920 [AXZ23838.1]
  D3P10_04160 [AXZ22958.1]
CE9
  D3P10_10455 (NagA) [AXZ24543.1]
CBM50
  D3P10_10200 [AXZ24082.1]
  D3P10_06610 (EbpS) [AXZ23392.1]
CBM50+CBM50
  D3P10_10650 [AXZ24167.1]
CBM50+CBM50+CBM50
  D3P10_11775 [AXZ24361.1]
CBM50+GH19
  D3P10_01720 [AXZ22494.1]